NOP2: predicted functional interactions
Reactome functional interaction network. Organism: Homo sapiens.

NOP2 has a predicted functional interaction (classifier score) with ADARB1 (0.89), BMS1 (0.95), BOP1 (0.97), BRIX1 (0.96), BYSL (0.90), CDK2 (0.89), CNBP (0.89), CUL3 (0.92), DDX18 (0.90), DDX21 (0.94), DDX24 (0.94), DDX27 (0.97), DDX31 (0.93), DDX47 (0.97), DDX51 (0.97), DDX54 (0.96), DDX56 (0.98), DHX37 (0.92), DIMT1 (0.90), DKC1 (0.98), EBNA1BP2 (0.97), EIF6 (0.96), EXOSC4 (0.89), FBL (0.95), FTSJ3 (0.99), GAR1 (0.88), GRWD1 (0.97), GTPBP4 (0.98), HNRNPU (0.90), IMP4 (0.93), KRR1 (0.96), LAS1L (0.94), MAK16 (0.95), MRTO4 (0.96), MTREX (0.89), MYBBP1A (0.98), NAT10 (0.94), NHP2 (0.92), NIFK (0.89), NIP7 (0.98), NOC2L (0.92), NOC4L (0.90), NOL6 (0.98), NOL8 (0.94), NOLC1 (0.98), NOP16 (0.89), NOP53 (0.89), NOP56 (0.99), NOP58 (0.98), NPM1 (0.88), NSA2 (0.97), NSUN5 (0.96), PA2G4 (0.88), PDCD11 (0.99), PELP1 (0.89), PES1 (0.97), PIH1D1 (0.89), PPAN (0.91), PRC1 (0.89), RBM39 (0.88), RBM4 (0.90), REXO4 (0.92), RPF1 (0.92), RPF2 (0.96), RPL10 (0.90), RPL11 (0.96), RPL13 (0.90), RPL14 (0.93), RPL15 (0.90), RPL23 (0.89), RPL26 (0.93), RPL26L1 (0.93), RPL5 (0.96), RPL6 (0.90), RPL7 (0.96), RPL7A (0.96), RPLP0 (0.93), RPLP2 (0.89), RPS15A (0.93), RPS16 (0.93), RPS17 (0.90), RPS24 (0.89), RPS4X (0.88), RPS6 (0.93), RPS7 (0.93), RPS9 (0.90), RRP1 (0.96), RRP1B (0.98), RRP8 (0.91), RRS1 (0.98), RSL1D1 (0.91), SART3 (0.92), SURF6 (0.95), SYNCRIP (0.90), TBL3 (0.94), TRMT112 (0.88), URB2 (0.96), UTP14A (0.98), UTP15 (0.94), UTP18 (0.93), UTP23 (0.93), WDR12 (0.94), WDR36 (0.95), WDR46 (0.90).